A KEGG organism pathway
Organism: Epinephelus fuscoguttatus (brown-marbled grouper) (Eukaryotes > Animals > Fishes > other Teleostei)
Projected from a reference pathway through KEGG orthologs, so not all of it need apply to this organism.

Interactions and regulation (reference wiring, genes placed by orthology)
* calml4a group (calml4a, calml4b, calm3a, calm1a, calm2a, 125887226 [CALM], 125897124 [CALM]) binds myo3a/myo3b.
* myo3a/myo3b binds actb2 group (actb2, actb1, 125890738 [ACTB_G1], 125890739 [ACTB_G1], 125890740 [ACTB_G1]).
* gng13b group (gng13b, 125878622 [GNAQ], 125889894 [GNAQ], 125896475 [GNAQ], 125885740 [GNG13]) activates plcb3 group (plcb3, plcb1l, plcb2, 125897181 [PLCB], 125903538 [PLCB]).
* plcb3 group activates Diacylglycerol and D-myo-Inositol 1,4,5-trisphosphate.
* Diacylglycerol activates prkcab/prkcaa.
* prkcab/prkcaa activates trpc4b/trpc4a by phosphorylation.
* D-myo-Inositol 1,4,5-trisphosphate activates itpr1b/125898002 [ITPR1].
* Arachidonate activates trpc4b/trpc4a.
* Calcium cation activates prkcab/prkcaa.
* Calcium cation binds calml4a group.
* Calcium cation acts indirectly on trpc4b/trpc4a.

Genes
* grk3 (125905650): beta-adrenergic-receptor kinase [K00910; EC 2.7.11.15]
* calml4a (125882506): calmodulin-like protein 4a [K02183]
* 125887226: calmodulin [K02183]
* calml4b (125888087): calmodulin-like protein 4 [K02183]
* calm3a (125888709): calmodulin 3a (phosphorylase kinase, delta) [K02183]
* 125897124: calmodulin [K02183]
* calm1a (125900581): calmodulin-1a [K02183]
* calm2a (125903442): calmodulin 2a (phosphorylase kinase, delta) [K02183]
* prkcab (125880136): protein kinase C alpha type isoform X1 [K02677; EC 2.7.11.13]
* prkcaa (125883763): protein kinase C, alpha, a isoform X1 [K02677; EC 2.7.11.13]
* 125881099: calcium/calmodulin-dependent protein kinase (CaM kinase) II [K04515; EC 2.7.11.17]
* camk2d1 (125884080): calcium/calmodulin-dependent protein kinase type II delta 1 chain isoform X1 [K04515; EC 2.7.11.17]
* camk2d2 (125886460): calcium/calmodulin-dependent protein kinase type II delta 2 chain isoform X1 [K04515; EC 2.7.11.17]
* camk2b1 (125890079): calcium/calmodulin-dependent protein kinase (CaM kinase) II beta 1 isoform X1 [K04515; EC 2.7.11.17]
* camk2a (125898754): calcium/calmodulin-dependent protein kinase type II subunit alpha isoform X1 [K04515; EC 2.7.11.17]
* camk2g2 (125904089): calcium/calmodulin-dependent protein kinase type II subunit gamma isoform X1 [K04515; EC 2.7.11.17]
* camk2b2 (125905578): calcium/calmodulin-dependent protein kinase (CaM kinase) II [K04515; EC 2.7.11.17]
* gng13b (125879330): guanine nucleotide-binding protein G(I)/G(S)/G(O) subunit gamma-13 [K04547]
* 125885740: guanine nucleotide-binding protein G(I)/G(S)/G(O) subunit gamma-13 [K04547]
* 125878622: guanine nucleotide-binding protein G(q) subunit alpha-like [K04634]
* 125889894: guanine nucleotide-binding protein G(q) subunit alpha [K04634]
* 125896475: guanine nucleotide-binding protein G(q) subunit alpha isoform X1 [K04634]
* itpr1b (125891973): inositol 1,4,5-trisphosphate receptor type 1 isoform X1 [K04958]
* 125898002: inositol 1,4,5-triphosphate receptor type 1 [K04958]
* trpc4b (125888764): transient receptor potential cation channel subfamily C member 4 [K04967]
* trpc4a (125897875): transient receptor potential cation channel subfamily C member 4 [K04967]
* actb2 (125879246): actin, cytoplasmic 2 [K05692]
* actb1 (125882885): actin, cytoplasmic 1 [K05692]
* 125890738: actin beta/gamma 1 [K05692]
* 125890739: actin beta/gamma 1 [K05692]
* 125890740: actin beta/gamma 1 [K05692]
* plcb3 (125883527): 1-phosphatidylinositol 4,5-bisphosphate phosphodiesterase beta-3 [K05858; EC 3.1.4.11]
* 125897181: phosphatidylinositol phospholipase C, beta [K05858; EC 3.1.4.11]
* plcb1l (125897182): phosphatidylinositol phospholipase C, beta [K05858; EC 3.1.4.11]
* plcb2 (125901307): 1-phosphatidylinositol 4,5-bisphosphate phosphodiesterase beta-2 [K05858; EC 3.1.4.11]
* 125903538: phosphatidylinositol phospholipase C, beta [K05858; EC 3.1.4.11]
* myo3a (125881877): myosin III [K08834; EC 2.7.11.1]
* myo3b (125900059): myosin III [K08834; EC 2.7.11.1]
* daglb (125880795): sn1-specific diacylglycerol lipase [K13806; EC 3.1.1.116]
* dagla (125881721): sn1-specific diacylglycerol lipase [K13806; EC 3.1.1.116]
* ppef2a (125890479): serine/threonine-protein phosphatase with EF-hands [K13807; EC 3.1.3.16]
* ppef1 (125903079): serine/threonine-protein phosphatase with EF-hands [K13807; EC 3.1.3.16]
* 125906096: serine/threonine-protein phosphatase with EF-hands [K13807; EC 3.1.3.16]

Name of this pathway: Phototransduction - fly - Epinephelus fuscoguttatus (brown-marbled grouper)
KEGG pathway efo04745
Class: Organismal Systems > Sensory system

Phototransduction is the process that converts the signal of light (photons) into a change of membrane potential in photoreceptor cells. Drosophila visual signaling is initiated with the activation of rhodopsin by light. Rhodopsin is composed of a protein, opsin, covalently linked to a chromophore, 3-hydroxy-11-cis-retinal. Upon absorption of a light photon the chromophore is isomerized from the 11-cis to the all-trans configuration which induces a structural change that activates the opsin. This photoconversion activates heterotrimeric Gq protein via GTP-GDP exchange, releasing the G(alpha)q subunit. G(alpha)q activates PLC, generating InsP3 and DAG from PIP2. DAG may further release polyunsaturated fatty acids (PUFAs) via action of DAG lipase. This reaction leads to the opening of cation-selective channels (trp and trpl genes) and causes the depolarization of the photoreceptor cells. The transduction proteins rhodopsin, G(alpha)q, PLC, PKC, TRP, and TRPL are coordinated by a polymer of INAD scaffold proteins.
